nicotine degradation I (pyridine pathway) in Globisporangium ultimum
Subsystem of 16bestgem Pythium ultimum, a genome-scale metabolic model of Globisporangium ultimum. It holds 3 reactions and 7 genes.

1. 2-Oxoglutaramate amidohydrolase (RXN-13072)
   2-oxoglutaramate + H2O => 2-oxoglutarate + ammonium  (cytosol)
   Genes: (PYU1_T014630) or (PYU1_T002525) or (PYU1_T005262)

2. 4-Aminobutanoate:2-oxoglutarate aminotransferase (GABATRANSAM-RXN)
   4-aminobutanoate + 2-oxoglutarate <=> L-glutamate + succinate semialdehyde  (cytosol)
   Genes: (PYU1_T012107) or (PYU1_T004231)

3. Succinate-semialdehyde:NADP+ oxidoreductase (SUCCSEMIALDDEHYDROG-RXN)
   succinate semialdehyde + NADP+ + H2O => succinate + NADPH + 2 H+  (cytosol)
   Genes: (PYU1_T012070) or (PYU1_T007591)